# Chromatin organisation > nucleosome remodeling > ISWI chromatin remodeling complexes > ISWI-CRA complex > component RINGLET/RLT

Organism: Ananas comosus
Source: MapMan bin assignment (PLAZA 5.0)

Genes assigned to this bin (1):
- Aco021375

Identifier: 12.4.2.3.1
Parent bin: Chromatin organisation > nucleosome remodeling > ISWI chromatin remodeling complexes > ISWI-CRA complex
